# Nutrient uptake > metal homeostasis > iron > chelation-based strategy uptake

Organism: Triticum aestivum
Source: MapMan bin assignment (PLAZA 5.0)

Nutrient uptake > metal homeostasis > iron > chelation-based strategy uptake > phytosiderophore biosynthesis (51):
- LOC123040191 (probable nicotianamine synthase 2)
- LOC123043227 (nicotianamine synthase-like 5 protein)
- LOC123043598 (nicotianamine synthase 9)
- LOC123048357 (probable nicotianamine synthase 2)
- LOC123051465 (nicotianamine synthase 9)
- LOC123059244 (nicotianamine synthase-like 5 protein)
- LOC123059564 (nicotianamine aminotransferase A)
- LOC123085226 (deoxymugineic acid synthase 1-A)
- LOC123093828 (nicotianamine aminotransferase A)
- LOC123094885 (probable nicotianamine synthase 6)
- LOC123097678 (probable nicotianamine synthase 6)
- LOC123098127 (deoxymugineic acid synthase 1-D)
- LOC123106176 (probable nicotianamine synthase 2)
- LOC123106177 (probable nicotianamine synthase 2)
- LOC123130050 (2'-deoxymugineic-acid 2'-dioxygenase)
- LOC123130292 (probable nicotianamine synthase 4)
- LOC123130501 (nicotianamine synthase 1)
- LOC123130503 (nicotianamine synthase 1-like)
- LOC123130517 (nicotianamine synthase 1)
- LOC123131325 (probable nicotianamine synthase 4)
- LOC123131371 (nicotianamine synthase-like 5 protein)
- LOC123133287 (2'-deoxymugineic-acid 2'-dioxygenase)
- LOC123133291 (2'-deoxymugineic-acid 2'-dioxygenase-like)
- LOC123133299 (2'-deoxymugineic-acid 2'-dioxygenase)
- LOC123133989 (nicotianamine synthase 1)
- LOC123133995 (nicotianamine synthase 1)
- LOC123135012 (probable nicotianamine synthase 4)
- LOC123135099 (nicotianamine synthase-like 5 protein)
- LOC123136500 (nicotianamine aminotransferase A)
- LOC123140815 (2'-deoxymugineic-acid 2'-dioxygenase)
- LOC123141357 (nicotianamine synthase 1-like)
- LOC123141358 (nicotianamine synthase 1)
- LOC123142182 (nicotianamine synthase-like 5 protein)
- LOC123143122 (2'-deoxymugineic-acid 2'-dioxygenase-like)
- LOC123144159 (nicotianamine synthase 1)
- LOC123146117 (probable nicotianamine synthase 4)
- LOC123151949 (2'-deoxymugineic-acid 2'-dioxygenase)
- LOC123152262 (2'-deoxymugineic-acid 2'-dioxygenase)
- LOC123152821 (2'-deoxymugineic-acid 2'-dioxygenase-like)
- LOC123154591 (nicotianamine aminotransferase A)
- LOC123167844 (2'-deoxymugineic-acid 2'-dioxygenase)
- LOC123182310 (nicotianamine aminotransferase A)
- LOC123184397 (probable nicotianamine synthase 2)
- LOC123187039 (nicotianamine synthase-like 5 protein)
- LOC123187403 (nicotianamine synthase 9)
- TraesCS2D03G0061000
- TraesCS3B03G0154700
- TraesCS3B03G0154800
- TraesCS3D03G0103600
- TraesCS6A03G0075600
- TraesCS7D03G0360500

Nutrient uptake > metal homeostasis > iron > chelation-based strategy uptake > ferric cation-chelator transporter (YSL) (72):
LOC123039364, LOC123040470, LOC123040471, LOC123041674, LOC123041725, LOC123042248, LOC123042699, LOC123042769, LOC123045316, LOC123046069, LOC123046076, LOC123046077, LOC123046180, LOC123046187, LOC123048558, LOC123048559, LOC123049645, LOC123050190, LOC123050592, LOC123053151, LOC123053152, LOC123053951, LOC123053956, LOC123053957, LOC123054061,
LOC123054062, LOC123054063, LOC123054342, LOC123058743, LOC123060846, LOC123069372, LOC123069429, LOC123071285, LOC123077933, LOC123079629, LOC123099871, LOC123106053, LOC123118313, LOC123127689, LOC123127694, LOC123127871, LOC123127872, LOC123130088, LOC123130090, LOC123133377, LOC123133380, LOC123137577, LOC123137768, LOC123137769, LOC123140869,
LOC123140871, LOC123141550, LOC123141586, LOC123144899, LOC123144965, LOC123144966, LOC123152719, LOC123183230, LOC123184597, LOC123185930, LOC123186217, LOC123186548, LOC123189065, LOC123189844, LOC123189847, LOC123189851, LOC123189852, LOC123189961, LOC123189963, LOC123189965, TraesCS2A03G0710000, TraesCS2B03G0790000

Identifier: 25.4.2.2
Parent bin: Nutrient uptake > metal homeostasis > iron
Child terms with annotated genes: Nutrient uptake > metal homeostasis > iron > chelation-based strategy uptake > phytosiderophore biosynthesis (51); Nutrient uptake > metal homeostasis > iron > chelation-based strategy uptake > ferric cation-chelator transporter (YSL) (72)
